Organism: Asparagus officinalis
Source: MapMan bin assignment (PLAZA 5.0)

Genes assigned to this bin (1):
- evm.TU.AsparagusV1_04.430.V1.1

MapMan bin: Protein biosynthesis > ribosome biogenesis > small ribosomal subunit (SSU) > SSU processome > pre-40S ribosomal subunit nuclear assembly > assembly factor (NOC4)
Identifier: 17.1.3.2.1.13
Parent bin: Protein biosynthesis > ribosome biogenesis > small ribosomal subunit (SSU) > SSU processome > pre-40S ribosomal subunit nuclear assembly
